Enzyme classification > EC_2 transferases > EC_2.9 transferase transferring selenium-containing group
Micromonas commoda, MapMan bin assignment (PLAZA 5.0)

Identifier: 50.2.9
Parent bin: Enzyme classification > EC_2 transferases

Genes assigned to this bin (1):
- MCO11G665
